Organism: Salinibacterium UTAS2018, genome GCF_004118935.1 (Actinomycetota); 7 of 12 orthologous groups of one pathway present.

- ribA, GTP cyclohydrolase II (COG0807; EC 3.5.4.25): ESZ53_RS12465 (WP_129073121.1, 430 aa)
- RibD1, Diaminohydroxyphosphoribosylaminopyrimidine deaminase (COG0117; EC 3.5.4.26): ESZ53_RS12475 (WP_129073123.1, 398 aa)
- RibD2, 5-amino-6-(5-phosphoribosylamino)uracil reductase (COG1985; EC 1.1.1.193): ESZ53_RS01160 (WP_129071161.1, 247 aa), ESZ53_RS12475 (WP_129073123.1, 398 aa)
- RibB, 3,4-dihydroxy-2-butanone 4-phosphate synthase (COG0108; EC 4.1.99.12): ESZ53_RS12465 (WP_129073121.1, 430 aa)
- RibE, 6,7-dimethyl-8-ribityllumazine synthase (COG0054; EC 2.5.1.78): ESZ53_RS12460 (WP_100389547.1, 157 aa)
- RibC, Riboflavin synthase (COG0307; EC 2.5.1.9): ESZ53_RS12470 (WP_129073122.1, 207 aa)
- RibF1, FAD synthase (COG0196; EC 2.7.7.2): ESZ53_RS00540 (WP_129071051.1, 318 aa), ESZ53_RS08990 (WP_129072516.1, 147 aa)
Not found in this genome: gch3 (COG2429), ArfB (COG1402), RibCA (COG1731), RifK (COG1339), RibL (COG0615)

Pathway or system: Riboflavin/FAD biosynthesis.
